acyl-[acyl-carrier protein] thioesterase pathway

Organism: Cicer arietinum ICC4958
Source: Carietinum_icc4958Cyc enzyme list, placed on PMN pathways by enzyme name (computationally predicted pathway/genome database)

Identifier: PWY-5142
Synonyms: acyl-ACP thioesterase pathway; acyl-[acp] thioesterase pathway
Pathway class: Fatty Acid and Lipid Biosynthesis
Linked pathways: a fatty acid -> long-chain fatty acid activation
Evidence in the reference record: computational

Summary (from the reference record of this pathway):
Acyl-ACP thioesterase releases free fatty acids from Acyl-ACPs, synthesized from de novo fatty acid biosynthesis (see fatty acid elongation -- saturated). The reaction terminates fatty acid biosynthesis. In plants, fatty acid biosynthesis occurs in the plastid and thus requires plastid-localized acyl-ACP thioesterases. The main products of acyl-ACP thioesterase are oleate (C18:0) and to a lesser extent palmitate (C16:0) in the vegetative tissues of all plants. The released free fatty acids are re-esterified to coenzyme A in the plastid envelope and exported out of plastid. There are two isoforms of acyl-ACP thioesterase, FatA and FatB. Substrate specificity of these isoforms determines the chain length and level of saturated fatty acids in plants. The highest activity of FatA is with C18:1-ACP. FatA has very low activities towards other acyl-ACPs when compared with C18:1-ACP. FatB has highest activity with C16:0-ACP. It also has significant high activity with C18:1-ACP, followed by C18:0-ACP and C16:1-ACP. Kinetics studies of FatA and FatB indicate that their substrate specificities with different acyl-ACPs came from the Kcat values, rather than from Km. Km values of the two isoforms with different substrates are similar, in the micromolar order. Domain swapping of FatA and FatB indicates the N-terminus of the isoforms determines their substrate specificities[PMID 12061798]. For those plants which predominantly accumulate medium-chain length saturated fatty acids in seeds, they evolved with specialized FatB and/or FatA thioesterases[PMID 11337402]. For example, laurate (12:0) is the predominant seed oil in coconut. Correspondingly, the medium-chain specific acyl-ACP thioesterase activity was detected in coconut seeds.

Steps:
1. an acyl-[acyl-carrier protein] + H2O => a fatty acid + a soluble [acyl-carrier protein] + H+ (EC 3.1.2.14; RXN-7902)
   enzyme: acyl-[acp] thioesterase, encoded by Ca_26404, Ca_28860, Ca_04472, Ca_10617, Ca_10681, Ca_21614

Genes (6): Ca_26404, Ca_28860, Ca_04472, Ca_10617, Ca_10681, Ca_21614
